Urea degradation in Pseudooceanicola algae

Class: Nitrogen metabolism. Proteins placed by automatic annotation (unreviewed entries).

Sub-pathway: CO(2) and NH(3) from urea (urease route)
Step 1 of 1: urease (EC 3.5.1.5). Genes: ureA (PSAL_002530, A0A418SEV9), ureC1 (PSAL_002560, A0A418SEY7), ureB1 (PSAL_002550, A0A418SF65)
  urea + 2 H2O + H(+) = hydrogencarbonate + 2 NH4(+) [RHEA:20557]
